Solute transport > carrier-mediated transport > CPA superfamily > CPA-2 family > proton:potassium cation antiporter (KEA-type)
Arabidopsis thaliana, MapMan bin assignment (Mercator4 X4, Ensembl Plants 39)

Identifier: 24.2.8.2.2
Parent bin: Solute transport > carrier-mediated transport > CPA superfamily > CPA-2 family

Genes assigned to this bin (4):
- KEA2 (K+ efflux antiporter 2)
- KEA5 (K+ efflux antiporter 5)
- KEA1 (K+ efflux antiporter 1)
- KEA3 (K+ efflux antiporter 3)
